Pantothenate/CoA biosynthesis in Nitrosophilus alvini EPR55-1

Genome GCF_015100395.1 (Campylobacterota); 7 of 13 orthologous groups present.

- PanB, Ketopantoate hydroxymethyltransferase (COG0413; EC 2.1.2.11): EPR_RS07595 (WP_200762628.1, 263 aa)
  (6R)-5,10-methylene-5,6,7,8-tetrahydrofolate + 3-methyl-2-oxobutanoate + H2O = 2-dehydropantoate + (6S)-5,6,7,8-tetrahydrofolate
- PanE, Ketopantoate reductase (COG1893; EC 1.1.1.169): EPR_RS02565 (WP_200763720.1, 291 aa)
  (R)-pantoate + NADP(+) = 2-dehydropantoate + NADPH + H(+)
- PanD, Aspartate 1-decarboxylase (COG0853; EC 4.1.1.11): EPR_RS01030 (WP_200763208.1, 121 aa)
  L-aspartate + H(+) = beta-alanine + CO2
- PanC, Pantothenate synthetase (pantoate--beta-alanine ligase, AMP-forming) (COG0414; EC 6.3.2.1): EPR_RS01495 (WP_200763362.1, 273 aa)
  (R)-pantoate + beta-alanine + ATP = (R)-pantothenate + AMP + diphosphate + H(+)
- CoaBC, Phosphopantothenoylcysteine synthetase (COG0452; EC 4.1.1.36;EC 6.3.2.5): EPR_RS05810 (WP_234697090.1, 426 aa)
  N-[(R)-4-phosphopantothenoyl]-L-cysteine + H(+) = (R)-4'-phosphopantetheine + CO2; (R)-4'-phosphopantothenate + L-cysteine + CTP = N-[(R)-4-phosphopantothenoyl]-L-cysteine + CMP + diphosphate + H(+)
- CoaD, Phosphopantetheine adenylyltransferase (COG0669; EC 2.7.7.3): EPR_RS05685 (WP_200762288.1, 159 aa)
  (R)-4'-phosphopantetheine + ATP + H(+) = 3'-dephospho-CoA + diphosphate
- CoaE, Dephospho-CoA kinase (COG0237; EC 2.7.1.24): EPR_RS00120 (WP_200762937.1, 211 aa)
  3'-dephospho-CoA + ATP = ADP + CoA + H(+)
Not found in this genome: GadA (COG0076), aPPS (COG1701), CoaA (COG1072), PanK (COG5146), PoK (COG1829), CAB4 (COG1019)
